Pathway: Integrated stress response (ISR) signaling pathway - Terrisporobacter mayombei
KEGG pathway tmy04156
Organism: Terrisporobacter mayombei (Prokaryotes > Bacteria > Clostridia > Terrisporobacter)
Projected from a reference pathway through KEGG orthologs, so not all of it need apply to this organism.
Class: Cellular Processes > Cell growth and death

Genes
  htpG (TEMA_27080): Chaperone protein HtpG [K04079]
  TEMA_04090: tRNA-Met [K14230]
  TEMA_15390: tRNA-Met [K14230]
  TEMA_27940: tRNA-Met [K14230]
  TEMA_28050: tRNA-Met [K14230]
  TEMA_29450: tRNA-Met [K14230]
  TEMA_29750: tRNA-Met [K14230]
  TEMA_29890: tRNA-Met [K14230]
  TEMA_29900: tRNA-Met [K14230]
  TEMA_29970: tRNA-Met [K14230]
  TEMA_30100: tRNA-Met [K14230]
  TEMA_30110: tRNA-Met [K14230]
  dnaK_2 (TEMA_21860): Chaperone protein DnaK [K04043]
  groL (TEMA_27370): 60 kDa chaperonin [K04077; EC 5.6.1.7]
